Pyruvate metabolism in Tetrasphaera australiensis Ben110
Subsystem of EMBL GEMs Tetrasphaera australiensis Ben110, a genome-scale metabolic model of Tetrasphaera australiensis Ben110. It holds 9 reactions and 8 genes.
The model file names no subsystems; reactions are grouped by the subsystem or pathway that their identifiers have in BiGG, VMH, KEGG or MetaCyc, so a group may be only a fragment of its pathway.

- Acetate + ATP <-> Acetyl phosphate + ADP in the cytosol. Acetate kinase (EC 2.7.2.15), encoded by WP_048697199.1.
- Acetyl-CoA + Phosphate <-> Acetyl phosphate + CoA in the cytosol. Phosphotransacetylase (EC 2.3.1.8), encoded by WP_048697201.1.
- Acetate + ATP + CoA -> Acetyl-CoA + AMP + Diphosphate in the cytosol. Acetyl-CoA synthetase (EC 6.2.1.1), encoded by WP_048696972.1.
- Acetaldehyde + CoA + NAD+ <-> Acetyl-CoA + H+ + NADH in the cytosol. Acetaldehyde dehydrogenase (acetylating) (EC 1.2.1.10), encoded by WP_083433511.1.
- Ethanol + NAD+ <-> Acetaldehyde + H+ + NADH in the cytosol. Alcohol dehydrogenase (ethanol) (EC 1.1.1.71), encoded by WP_083433759.1.
- Acetol + H+ + NADPH -> (S)-Propane-1,2-diol + NADP+ in the cytosol. Aldose reductase (acetol), no gene assigned.
- Reduced glutathione + D-Lactaldehyde + NAD+ <-> H+ + (R)-S-Lactoylglutathione + NADH in the cytosol. D-Lactaldehyde NAD+ oxidoreductase (glutathione-formylating), encoded by WP_048699355.1 or WP_083433759.1.
- D-Lactate + NAD+ <-> H+ + NADH + Pyruvate in the cytosol. D-lactate dehydrogenase (EC 1.1.1.28), encoded by WP_048697609.1.
- CoA + 2 Flavodoxin semi oxidized + Pyruvate -> Acetyl-CoA + CO2 + 2 Flavodoxin reduced + H+ in the cytosol. Pyruvate synthase, encoded by WP_048694597.1.

Genes: WP_083433511.1, WP_048697199.1, WP_048696972.1, WP_083433759.1, WP_048699355.1, WP_048697609.1, WP_048694597.1, WP_048697201.1